Steroid degradation - Nocardioides panacis
KEGG pathway nps00984
Organism: Nocardioides panacis (Prokaryotes > Bacteria > Actinomycetota > Nocardioides)
Genes are placed on KEGG's reference pathway by orthology. The organism may not use every step.
Class: Metabolism > Xenobiotics biodegradation and metabolism

Reactions:
- Cholesterol => Cholest-4-en-3-one. Cholesterol + Oxygen <=> Cholest-4-en-3-one + Hydrogen peroxide (R01459, EC 1.1.3.6). Catalysed by cholesterol oxidase: KRR39_15345.
- (2E)-3-[(3aS,4S,5R,7aS)-5-Hydroxy-7a-methyl-1-oxooctahydro-1H-inden-4-yl]prop-2-enoyl-CoA => 3-[(3aS,4S,5R,7aS)-5-Hydroxy-7a-methyl-1-oxooctahydro-1H-inden-4-yl]-3-hydroxypropanoyl-CoA. (2E)-3-[(3aS,4S,5R,7aS)-5-Hydroxy-7a-methyl-1-oxooctahydro-1H-inden-4-yl]prop-2-enoyl-CoA + H2O <=> 3-[(3aS,4S,5R,7aS)-5-Hydroxy-7a-methyl-1-oxooctahydro-1H-inden-4-yl]-3-hydroxypropanoyl-CoA (R13477, EC 4.2.1.-). Catalysed by enoyl-CoA hydratase: KRR39_14960.
- 3-[(3aS,4S,5R,7aS)-5-Hydroxy-7a-methyl-1-oxooctahydro-1H-inden-4-yl]-3-oxopropanoyl-CoA => Acetyl-CoA + (3aS,4S,5R,7aS)-5-Hydroxy-7a-methyl-1-oxooctahydro-1H-indene-4-carboxyl-CoA. 3-[(3aS,4S,5R,7aS)-5-Hydroxy-7a-methyl-1-oxooctahydro-1H-inden-4-yl]-3-oxopropanoyl-CoA + CoA <=> (3aS,4S,5R,7aS)-5-Hydroxy-7a-methyl-1-oxooctahydro-1H-indene-4-carboxyl-CoA + Acetyl-CoA (R13479, EC 2.3.1.16). Catalysed by acetyl-CoA acyltransferase: KRR39_07020.
- 9-Carboxy-6-methyl-3,7-dioxononanoyl-CoA => Acetyl-CoA + 7-Carboxy-4-methyl-5-oxoheptanoyl-CoA. 9-Carboxy-6-methyl-3,7-dioxononanoyl-CoA + CoA <=> 7-Carboxy-4-methyl-5-oxoheptanoyl-CoA + Acetyl-CoA (R13483, EC 2.3.1.16). Catalysed by acetyl-CoA acyltransferase: KRR39_07020.
- 3,24-Dioxocholest-4-en-26-oyl-CoA => Propanoyl-CoA + 3-Oxochol-4-en-24-oyl-CoA. 3,24-Dioxocholest-4-en-26-oyl-CoA + CoA <=> 3-Oxochol-4-en-24-oyl-CoA + Propanoyl-CoA (R13467, EC 2.3.1.16). Catalysed by acetyl-CoA acyltransferase: KRR39_07020.
- 3,22-Dioxochol-4-en-24-oyl-CoA => Acetyl-CoA + 3-Oxopregnene-20-carboxyl-CoA. 3,22-Dioxochol-4-en-24-oyl-CoA + CoA <=> 3-Oxopregnene-20-carboxyl-CoA + Acetyl-CoA (R13471, EC 2.3.1.16). Catalysed by acetyl-CoA acyltransferase: KRR39_07020.
